Chlorocyclohexane and chlorobenzene degradation - Rhodococcus indonesiensis
KEGG pathway rio00361
Organism: Rhodococcus indonesiensis (Prokaryotes > Bacteria > Actinomycetota > Rhodococcus)
The steps and any description are KEGG's general ones. This genome's genes are matched to them by orthology.
Only part of this genome's gene assignments is listed here.
Class: Metabolism > Xenobiotics biodegradation and metabolism

Reactions
  4-Chlorocatechol => 3-Chloro-cis,cis-muconate. 4-Chlorocatechol + Oxygen <=> 3-Chloro-cis,cis-muconate (R04258, EC 1.13.11.1). Catalysed by catechol 1,2-dioxygenase: catA (ACM26Y_19220).
  Tetrachlorocatechol => Tetrachloro-cis,cis-muconate. Tetrachlorocatechol + Oxygen <=> Tetrachloro-cis,cis-muconate (R09134, EC 1.13.11.1). Catalysed by catechol 1,2-dioxygenase: catA.
